Organism: Marchantia polymorpha
Source: MapMan bin assignment (MapMan store resource 538)

Genes assigned to this bin (2):
- mapoly0027s0025
- mapoly0084s0037

MapMan bin: RNA biosynthesis > DNA-dependent RNA polymerase complexes > RNA polymerase IV complex > subunit NRPD3
Identifier: 15.1.4.3
Parent bin: RNA biosynthesis > DNA-dependent RNA polymerase complexes > RNA polymerase IV complex
